# Lipoic acid metabolism - Pedobacter paludisoli MW01-1-1
KEGG pathway pedm00785
Organism: Pedobacter paludisoli MW01-1-1 (Prokaryotes > Bacteria > Bacteroidota > Sphingobacteriales)
Projected from a reference pathway through KEGG orthologs, so not all of it need apply to this organism.
Only part of this genome's gene assignments is listed here.
Class: Metabolism > Metabolism of cofactors and vitamins

Glycine cleavage system (module M00621, partly present)
(1) Glycine + Lipoylprotein => [Protein]-S8-aminomethyldihydrolipoyllysine + CO2. Reaction R03425.
(2) [Protein]-S8-aminomethyldihydrolipoyllysine + Tetrahydrofolate <=> Dihydrolipoylprotein + 5,10-Methylenetetrahydrofolate + Ammonia (R04125, EC 2.1.2.10). Catalysed by glycine cleavage system T protein (aminomethyltransferase): gcvT (ACJVDK_10565).
(3) Dihydrolipoylprotein <=> Lipoylprotein. Dihydrolipoylprotein + NAD+ <=> Lipoylprotein + NADH + H+ (R03815, EC 1.8.1.4). Catalysed by dihydrolipoyl dehydrogenase: lpdA (ACJVDK_02085), lpdA (ACJVDK_10420).
(4) From the substrate of step 2: Glycine + Tetrahydrofolate => Ammonia + 5,10-Methylenetetrahydrofolate. Glycine + Tetrahydrofolate + NAD+ <=> 5,10-Methylenetetrahydrofolate + Ammonia + CO2 + NADH + H+ (R01221, EC 1.4.1.27). Catalysed by dihydrolipoyl dehydrogenase: lpdA; glycine cleavage system T protein (aminomethyltransferase): gcvT.

Further reactions
- Pyruvate + Thiamin diphosphate => 2-(alpha-Hydroxyethyl)thiamine diphosphate. Pyruvate + Thiamin diphosphate <=> 2-(alpha-Hydroxyethyl)thiamine diphosphate + CO2 (R00014, EC 1.2.4.1). Catalysed by pyruvate dehydrogenase E1 component subunit beta: ACJVDK_15750.
- 2-(alpha-Hydroxyethyl)thiamine diphosphate + Enzyme N6-(lipoyl)lysine <=> [Dihydrolipoyllysine-residue acetyltransferase] S-acetyldihydrolipoyllysine + Thiamin diphosphate (R03270, EC 1.2.4.1). Catalysed by pyruvate dehydrogenase E1 component subunit beta: ACJVDK_15750.
- Enzyme N6-(dihydrolipoyl)lysine <=> Enzyme N6-(lipoyl)lysine. Enzyme N6-(dihydrolipoyl)lysine + NAD+ <=> Enzyme N6-(lipoyl)lysine + NADH + H+ (R07618, EC 1.8.1.4). Catalysed by dihydrolipoyl dehydrogenase: lpdA.
- [Dihydrolipoyllysine-residue succinyltransferase] S-glutaryldihydrolipoyllysine => Enzyme N6-(dihydrolipoyl)lysine + Glutaryl-CoA. Glutaryl-CoA + Enzyme N6-(dihydrolipoyl)lysine <=> CoA + [Dihydrolipoyllysine-residue succinyltransferase] S-glutaryldihydrolipoyllysine (R02571, EC 2.3.1.61). Catalysed by 2-oxoglutarate dehydrogenase E2 component (dihydrolipoamide succinyltransferase): odhB (ACJVDK_16300).
- [Dihydrolipoyllysine-residue succinyltransferase] S-succinyldihydrolipoyllysine => Succinyl-CoA + Enzyme N6-(dihydrolipoyl)lysine. Succinyl-CoA + Enzyme N6-(dihydrolipoyl)lysine <=> CoA + [Dihydrolipoyllysine-residue succinyltransferase] S-succinyldihydrolipoyllysine (R02570, EC 2.3.1.61). Catalysed by 2-oxoglutarate dehydrogenase E2 component (dihydrolipoamide succinyltransferase): odhB.
